UDP-N-acetyl-alpha-D-glucosamine biosynthesis in Halarchaeum rubridurum

Class: Nucleotide-sugar biosynthesis. Proteins placed by automatic annotation (unreviewed entries).

Sub-pathway: UDP-N-acetyl-alpha-D-glucosamine from N-acetyl-alpha-D-glucosamine 1-phosphate
Step 1 of 1: UDP-N-acetylglucosamine diphosphorylase (EC 2.7.7.23); glucosamine-1-phosphate N-acetyltransferase (EC 2.3.1.157). Genes: GCM10009017_13860 (A0A830FUY0)
  N-acetyl-alpha-D-glucosamine 1-phosphate + UTP + H(+) = UDP-N-acetyl-alpha-D-glucosamine + diphosphate [RHEA:13509]
  alpha-D-glucosamine 1-phosphate + acetyl-CoA = N-acetyl-alpha-D-glucosamine 1-phosphate + CoA + H(+) [RHEA:13725]
